# Nucleocytoplasmic transport - Plasmodium chabaudi
KEGG pathway pcb03013
Organism: Plasmodium chabaudi (Eukaryotes > Protists > Alveolates > Apicomplexans)
Derived from the reference map by orthology, which does not show that the pathway is active here.
Only part of this genome's gene assignments is listed here.
Class: Genetic Information Processing > Translation

[Genes]
  PCHAS_1132800: elongation factor 1-alpha, putative [K03231]
  PCHAS_1132900: elongation factor 1-alpha, putative [K03231]
  PCHAS_0914000: GTP-binding nuclear protein RAN/TC4, putative [K07936]
  PCHAS_1037000: RNA-binding protein 8A, putative [K12876]
  PCHAS_0624400: mago nashi protein homologue, putative [K12877]
  PCHAS_0410000: pre-mRNA splicing factor, putative [K13171]
  PCHAS_1447600: protein transport protein SEC13, putative [K14004]
  PCHAS_1204400: regulator of nonsense transcripts 1, putative [K14326; EC 5.6.2.5, 5.6.2.3]
  PCHAS_0826900: armadillo repeat protein, putative [K14327]
  PCHAS_1426900: karyopherin alpha, putative [K15042]
  PCHAS_0811600: exportin-7, putative [K18460]
  PCHAS_1326000: ATP-dependent RNA helicase DBP5, putative [K18655; EC 5.6.2.7]
  PCHAS_1239200: karyopherin beta, putative [K20222]
  PCHAS_0803900: importin-7, putative [K20223]
  PCHAS_1004200: TMEM33 domain-containing protein, putative [K20724]
